Membrane Lipid Metabolism in Acidovorax temperans KY4
Subsystem of EMBL GEMs Acidovorax temperans KY4, a genome-scale metabolic model of Acidovorax temperans KY4. It holds 60 reactions and 38 genes.
The model file names no subsystems; reactions are grouped by the subsystem or pathway that their identifiers have in BiGG, VMH, KEGG or MetaCyc, so a group may be only a fragment of its pathway.

- Butanoyl-CoA + FAD <=> Crotonoyl-CoA + FADH2 in the cytosol. Acyl-CoA dehydrogenase (butanoyl-CoA) (EC 1.3.99.3), encoded by WP_044394757.1 or WP_044395765.1 or WP_044396936.1 or WP_044397184.1 or WP_044399805.1 or WP_044399808.1 or WP_044403014.1.
- (S)-3-Hydroxybutanoyl-CoA <=> Crotonoyl-CoA + H2O in the cytosol. 3-hydroxyacyl-CoA dehydratase (3-hydroxybutanoyl-CoA) (EC 4.2.1.55), encoded by WP_044398496.1 or WP_044398700.1 or WP_044399391.1 or WP_044399802.1.
- FAD + Hexanoyl-CoA (n-C6:0CoA) <=> FADH2 + Trans-Hex-2-enoyl-CoA in the cytosol. Acyl-CoA dehydrogenase (hexanoyl-CoA) (EC 1.3.99.3), encoded by WP_044394757.1 or WP_044395765.1 or WP_044396936.1 or WP_044397184.1 or WP_044399805.1 or WP_044399808.1 or WP_044403014.1.
- (S)-3-Hydroxyhexanoyl-CoA <=> H2O + Trans-Hex-2-enoyl-CoA in the cytosol. 3-hydroxyacyl-CoA dehydratase (3-hydroxyhexanoyl-CoA) (EC 4.2.1.74), encoded by WP_044398496.1 or WP_044398700.1 or WP_044399391.1.
- FAD + Octanoyl-CoA (n-C8:0CoA) <=> FADH2 + Trans-Oct-2-enoyl-CoA in the cytosol. Acyl-CoA dehydrogenase (octanoyl-CoA) (EC 1.3.99.3), encoded by WP_044394757.1 or WP_044395765.1 or WP_044397184.1 or WP_044399805.1 or WP_044399808.1 or WP_044403014.1.
- (S)-3-Hydroxyoctanoyl-CoA <=> H2O + Trans-Oct-2-enoyl-CoA in the cytosol. 3-hydroxyacyl-CoA dehydratase (3-hydroxyoctanoyl-CoA) (EC 4.2.1.74), encoded by WP_044398496.1 or WP_044398700.1 or WP_044399391.1.
- Dodecanoyl-CoA (n-C12:0CoA) + FAD => Trans-Dodec-2-enoyl-CoA + FADH2 in the cytosol. Acyl-CoA dehydrogenase (dodecanoyl-CoA) (EC 1.3.99.3), encoded by WP_044394757.1 or WP_044395765.1 or WP_044397184.1 or WP_044399805.1 or WP_044399808.1 or WP_044403014.1.
- (S)-3-Hydroxydodecanoyl-CoA <=> Trans-Dodec-2-enoyl-CoA + H2O in the cytosol. 3-hydroxyacyl-CoA dehydratase (3-hydroxydodecanoyl-CoA) (EC 4.2.1.74), encoded by WP_044398496.1 or WP_044398700.1 or WP_044399391.1.
- FAD + Tetradecanoyl-CoA (n-C14:0CoA) <=> FADH2 + Trans-Tetradec-2-enoyl-CoA in the cytosol. Acyl-CoA dehydrogenase (tetradecanoyl-CoA) (EC 1.3.99.3), encoded by WP_044394757.1 or WP_044395765.1 or WP_044397184.1 or WP_044399805.1 or WP_044399808.1 or WP_044403014.1.
- Tetradecenoyl-CoA (n-C14:1CoA) <=> Trans-Tetradec-2-enoyl-CoA in the cytosol. 3-cis-2-trans-enoyl-CoA isomerase (EC 5.3.3.8), encoded by WP_044398496.1 or WP_044398700.1 or WP_084600998.1.
- (S)-3-Hydroxytetradecanoyl-CoA <=> H2O + Trans-Tetradec-2-enoyl-CoA in the cytosol. 3-hydroxyacyl-CoA dehydratase (3-hydroxytetradecanoyl-CoA) (EC 4.2.1.74), encoded by WP_044398496.1 or WP_044398700.1 or WP_044399391.1.
- FAD + Stearoyl-CoA (n-C18:0CoA) <=> FADH2 + Trans-Octadec-2-enoyl-CoA in the cytosol. Acyl-CoA dehydrogenase (octadecanoyl-CoA), encoded by WP_044394757.1 or WP_044395765.1 or WP_044397184.1 or WP_044399805.1 or WP_044399808.1 or WP_044403014.1.
- Octadecenoyl-CoA (n-C18:1CoA) <=> Trans-Octadec-2-enoyl-CoA in the cytosol. 3-cis-2-trans-enoyl-CoA isomerase (EC 5.3.3.8), encoded by WP_044398496.1 or WP_044398700.1 or WP_084600998.1.
- (S)-3-Hydroxyoctadecanoyl-CoA <=> H2O + Trans-Octadec-2-enoyl-CoA in the cytosol. 3-hydroxyacyl-CoA dehydratase (3-hydroxyoctadecanoyl-CoA) (EC 4.2.1.134), encoded by WP_044398496.1 or WP_044398700.1.
- Hexadecenoyl-CoA (n-C16:1CoA) <=> Trans-Hexadec-2-enoyl-CoA in the cytosol. 3-cis-2-trans-enoyl-CoA isomerase (EC 5.3.3.8), encoded by WP_044398496.1 or WP_044398700.1 or WP_084600998.1.
- FAD + Palmitoyl-CoA (n-C16:0CoA) <=> FADH2 + Trans-Hexadec-2-enoyl-CoA in the cytosol. Acyl-CoA dehydrogenase (hexadecanoyl-CoA) (EC 1.3.99.3), encoded by WP_044394757.1 or WP_044395765.1 or WP_044397184.1 or WP_044399805.1 or WP_044399808.1 or WP_044403014.1.
- (S)-3-Hydroxyhexadecanoyl-CoA <=> H2O + Trans-Hexadec-2-enoyl-CoA in the cytosol. 3-hydroxyacyl-CoA dehydratase (3-hydroxyhexadecanoyl-CoA) (EC 4.2.1.74), encoded by WP_044398496.1 or WP_044398700.1 or WP_044399391.1.
- 2 Acetyl-CoA <=> Acetoacetyl-CoA + CoA in the cytosol. Acetyl-CoA C-acetyltransferase (EC 2.3.1.9), encoded by WP_044395773.1 or WP_044397185.1 or WP_044398476.1 or WP_044399840.1 or WP_044401572.1 or WP_044402866.1.
- Acetoacetyl-CoA + H+ + NADH <=> (S)-3-Hydroxybutanoyl-CoA + NAD+ in the cytosol. 3-hydroxyacyl-CoA dehydrogenase (acetoacetyl-CoA) (EC 1.1.1.35), encoded by WP_044395580.1.
- (S)-3-Hydroxybutanoyl-CoA + NAD+ => Acetoacetyl-CoA + H+ + NADH in the cytosol. 3-hydroxyacyl-CoA dehydrogenase (acetoacetyl-CoA) (EC 1.1.1.35), encoded by WP_044399802.1 or WP_044401218.1 or WP_084600998.1.
- Acetoacetyl-CoA + CoA => 2 Acetyl-CoA in the cytosol. 3-ketoacyl-CoA thiolase (EC 2.3.1.9), encoded by WP_044396933.1.
- Acetyl-CoA + Butanoyl-CoA <=> 3-Oxohexanoyl-CoA + CoA in the cytosol. Acetyl-CoA C-acyltransferase (butanoyl-CoA) (r) (EC 2.3.1.9), encoded by WP_044395773.1 or WP_044397185.1 or WP_044398476.1.
- 3-Oxohexanoyl-CoA + H+ + NADH <=> (S)-3-Hydroxyhexanoyl-CoA + NAD+ in the cytosol. 3-hydroxyacyl-CoA dehydrogenase (3-oxohexanoyl-CoA) (EC 1.1.1.35), encoded by WP_044395580.1 or WP_044395769.1.
- (S)-3-Hydroxyhexanoyl-CoA + NAD+ => 3-Oxohexanoyl-CoA + H+ + NADH in the cytosol. 3-hydroxyacyl-CoA dehydrogenase (3-oxohexanoyl-CoA) (EC 1.1.1.35), encoded by WP_044401218.1 or WP_084600998.1.
- Acetyl-CoA + Hexanoyl-CoA (n-C6:0CoA) <=> 3-Oxooctanoyl-CoA + CoA in the cytosol. Acetyl-CoA C-acyltransferase (hexanoyl-CoA) (r) (EC 2.3.1.9), encoded by WP_044395773.1 or WP_044397185.1.
- 3-Oxooctanoyl-CoA + H+ + NADH <=> (S)-3-Hydroxyoctanoyl-CoA + NAD+ in the cytosol. 3-hydroxyacyl-CoA dehydrogenase (3-oxooctanoyl-CoA) (EC 1.1.1.35), encoded by WP_044395580.1 or WP_044395769.1.
- (S)-3-Hydroxyoctanoyl-CoA + NAD+ => 3-Oxooctanoyl-CoA + H+ + NADH in the cytosol. 3-hydroxyacyl-CoA dehydrogenase (3-oxooctanoyl-CoA) (EC 1.1.1.35), encoded by WP_044401218.1 or WP_084600998.1.
- Acetyl-CoA + Octanoyl-CoA (n-C8:0CoA) <=> 3-Oxodecanoyl-CoA + CoA in the cytosol. Acetyl-CoA C-acyltransferase (octanoyl-CoA) (r) (EC 2.3.1.9), encoded by WP_044395773.1 or WP_044397185.1.
- 3-Oxodecanoyl-CoA + H+ + NADH <=> (S)-3-Hydroxydecanoyl-CoA + NAD+ in the cytosol. 3-hydroxyacyl-CoA dehydrogenase (3-oxodecanoyl-CoA) (EC 1.1.1.35), encoded by WP_044395580.1 or WP_044395769.1.
- (S)-3-Hydroxydecanoyl-CoA <=> Trans-Dec-2-enoyl-CoA + H2O in the cytosol. 3-hydroxyacyl-CoA dehydratase (3-hydroxydecanoyl-CoA) (EC 4.2.1.74), encoded by WP_044398496.1 or WP_044398700.1 or WP_044399391.1.
- Decanoyl-CoA (n-C10:0CoA) + FAD <=> Trans-Dec-2-enoyl-CoA + FADH2 in the cytosol. Acyl-CoA dehydrogenase (decanoyl-CoA) (EC 1.3.99.3), encoded by WP_044394757.1 or WP_044395765.1 or WP_044397184.1 or WP_044399805.1 or WP_044399808.1 or WP_044403014.1.
- (S)-3-Hydroxydecanoyl-CoA + NAD+ => 3-Oxodecanoyl-CoA + H+ + NADH in the cytosol. 3-hydroxyacyl-CoA dehydrogenase (3-oxodecanoyl-CoA) (EC 1.1.1.35), encoded by WP_044401218.1 or WP_084600998.1.
- Acetyl-CoA + Dodecanoyl-CoA (n-C12:0CoA) <=> 3-Oxotetradecanoyl-CoA + CoA in the cytosol. Acetyl-CoA C-acyltransferase (dodecanoyl-CoA) (r) (EC 2.3.1.9), encoded by WP_044395773.1 or WP_044397185.1.
- 3-Oxotetradecanoyl-CoA + H+ + NADH <=> (S)-3-Hydroxytetradecanoyl-CoA + NAD+ in the cytosol. 3-hydroxyacyl-CoA dehydrogenase (3-oxotetradecanoyl-CoA) (EC 1.1.1.35), encoded by WP_044395580.1 or WP_044395769.1.
- (S)-3-Hydroxytetradecanoyl-CoA + NAD+ => 3-Oxotetradecanoyl-CoA + H+ + NADH in the cytosol. 3-hydroxyacyl-CoA dehydrogenase (3-oxotetradecanoyl-CoA) (EC 1.1.1.35), encoded by WP_044401218.1 or WP_084600998.1.
- Acetyl-CoA + Tetradecanoyl-CoA (n-C14:0CoA) <=> 3-Oxohexadecanoyl-CoA + CoA in the cytosol. Acetyl-CoA C-acyltransferase (tetradecanoyl-CoA) (r) (EC 2.3.1.9), encoded by WP_044395773.1 or WP_044397185.1.
- 3-Oxohexadecanoyl-CoA + H+ + NADH <=> (S)-3-Hydroxyhexadecanoyl-CoA + NAD+ in the cytosol. 3-hydroxyacyl-CoA dehydrogenase (3-oxohexadecanoyl-CoA) (EC 1.1.1.35), encoded by WP_044395580.1 or WP_044395769.1.
- (S)-3-Hydroxyhexadecanoyl-CoA + NAD+ => 3-Oxohexadecanoyl-CoA + H+ + NADH in the cytosol. 3-hydroxyacyl-CoA dehydrogenase (3-oxohexadecanoyl-CoA) (EC 1.1.1.35), encoded by WP_044401218.1 or WP_084600998.1.
- 3-Oxooctadecanoyl-CoA + CoA <=> Acetyl-CoA + Palmitoyl-CoA (n-C16:0CoA) in the cytosol. Acetyl-CoA acyltransferase (hexadecanoyl-CoA), (r), encoded by WP_044397185.1.
- Acetyl-CoA + ATP + Bicarbonate => ADP + H+ + Malonyl-CoA + Phosphate in the cytosol. Acetyl-CoA carboxylase (EC 6.4.1.2), encoded by WP_044397915.1 and WP_044401036.1 and accC [WP_044401556_1] and WP_044401559.1.
- Acyl carrier protein + Malonyl-CoA <=> CoA + Malonyl-[acyl-carrier protein] in the cytosol. Malonyl-CoA-ACP transacylase (EC 2.3.1.86), encoded by WP_044397884.1 or (WP_044397884.1 and acpP [WP_044397886_1]).
- Acetoacetyl-ACP + 14 H+ + 4 Malonyl-[acyl-carrier protein] + 10 NADPH => 4 Acyl carrier protein + 4 CO2 + Dodecanoyl-ACP (n-C12:0ACP) + 5 H2O + 10 NADP+ in the cytosol. Fatty acid biosynthesis (n-C12:0), encoded by (WP_044395689.1 and WP_044397885.1 and WP_044397887.1 and WP_044400807.1) or (fabZ [WP_044396868_1] and WP_044397885.1 and WP_044397887.1 and WP_044400807.1).
- Acyl carrier protein + Acetyl-CoA <=> Acetyl-ACP + CoA in the cytosol. Acetyl-CoA ACP transacylase (EC 2.3.1.86), encoded by WP_044395690.1 or WP_044397883.1 or WP_044397887.1 or (WP_044397883.1 and acpP [WP_044397886_1]).
- Acetyl-ACP + H+ + Malonyl-[acyl-carrier protein] => Acyl carrier protein + Acetoacetyl-ACP + CO2 in the cytosol. Beta-ketoacyl-ACP synthase (EC 2.3.1.86), encoded by WP_044395690.1 or WP_044397883.1 or WP_044397887.1.
- Acetoacetyl-ACP + 17 H+ + 5 Malonyl-[acyl-carrier protein] + 12 NADPH => 5 Acyl carrier protein + 5 CO2 + 6 H2O + Myristoyl-ACP (n-C14:0ACP) + 12 NADP+ in the cytosol. Fatty acid biosynthesis (n-C14:0), encoded by (WP_044395689.1 and WP_044397885.1 and WP_044397887.1 and WP_044400807.1) or (fabZ [WP_044396868_1] and WP_044397885.1 and WP_044397887.1 and WP_044400807.1).
- Glycerol 3-phosphate + 0.14 Cis-hexadec-9-enoyl-[acyl-carrier protein] (n-C16:1) + 0.04 Myristoyl-ACP (n-C14:0ACP) + Cis-octadec-11-enoyl-[acyl-carrier protein] (n-C18:1) + 0.72 Palmitoyl-ACP (n-C16:0ACP) + 0.1 Cis-tetradec-7-enoyl-[acyl-carrier protein] (n-C14:1) => 2 Acyl carrier protein + 0.02 Phosphatidate (E.coli) in the cytosol. Phosphatidic acid synthase (Ecoli), no gene assigned.
- CTP + H+ + 0.02 Phosphatidate (E.coli) <=> Diphosphate + 0.02 CDPdiacylglycerol (E coli) in the cytosol. CDP-Diacylglycerol synthetase (Ecoli), no gene assigned.
- Glycerol 3-phosphate + 0.02 CDPdiacylglycerol (E coli) <=> CMP + H+ + 0.02 Phosphatidylglycerophosphate (Ecoli) in the cytosol. Phosphatidylglycerol synthase (Ecoli), encoded by pgsA [WP_044396763_1].
- H2O + 0.02 Phosphatidylglycerophosphate (Ecoli) => Phosphate + 0.02 Phosphatidylglycerol (Ecoli) in the cytosol. Phosphatidylglycerol phosphate phosphatase (Ecoli) (EC 3.1.3.27), encoded by WP_044396422.1.
- L-Serine + 0.02 CDPdiacylglycerol (E coli) <=> CMP + H+ + 0.02 Phosphatidylserine (Ecoli) in the cytosol. Phosphatidylserine syntase (Ecoli), no gene assigned.
- H+ + 0.02 Phosphatidylserine (Ecoli) => CO2 + 0.02 Phosphatidylethanolamine (ecoli) in the cytosol. Phosphatidylserine decarboxylase (Ecoli) (EC 4.1.1.65), encoded by WP_044398489.1.
- Acetoacetyl-ACP + 20 H+ + 6 Malonyl-[acyl-carrier protein] + 14 NADPH => 6 Acyl carrier protein + 6 CO2 + 7 H2O + 14 NADP+ + Palmitoyl-ACP (n-C16:0ACP) in the cytosol. Fatty acid biosynthesis (n-C16:0), encoded by (WP_044395689.1 and WP_044397885.1 and WP_044397887.1 and WP_044400807.1) or (fabZ [WP_044396868_1] and WP_044397885.1 and WP_044397887.1 and WP_044400807.1).
- Dodecanoyl-ACP (n-C12:0ACP) + 2 H+ + Malonyl-[acyl-carrier protein] + NADPH => (R)-3-Hydroxytetradecanoyl-[acyl-carrier protein] + Acyl carrier protein + CO2 + NADP+ in the cytosol. 3-hydroxy-myristoyl-ACP synthesis, encoded by WP_044397885.1 and WP_044397887.1.
- Acetyl-CoA + H+ + Malonyl-[acyl-carrier protein] => Acetoacetyl-ACP + CO2 + CoA in the cytosol. Beta-ketoacyl-ACP synthase (2) (EC 2.3.1.180), encoded by WP_044397883.1 or WP_044397887.1.
- H+ + Malonyl-[acyl-carrier protein] => Acetyl-ACP + CO2 in the cytosol. Malonyl-ACP decarboxylase (EC 4.1.1.87), encoded by WP_044395690.1 or WP_044397883.1 or WP_044397887.1.
- 3-Oxododecanoyl-CoA + CoA => Acetyl-CoA + Decanoyl-CoA (n-C10:0CoA) in the cytosol. Acetyl-CoA C-acyltransferase (decanoyl-CoA) (r) (EC 2.3.1.9), encoded by WP_044395773.1 or WP_044397185.1.
- 3-Oxododecanoyl-CoA + H+ + NADH <=> (S)-3-Hydroxydodecanoyl-CoA + NAD+ in the cytosol. 3-hydroxyacyl-CoA dehydrogenase (3-oxododecanoyl-CoA) (EC 1.1.1.35), encoded by WP_044395580.1 or WP_044395769.1.
- (S)-3-Hydroxydodecanoyl-CoA + NAD+ => 3-Oxododecanoyl-CoA + H+ + NADH in the cytosol. 3-hydroxyacyl-CoA dehydrogenase (3-oxododecanoyl-CoA) (EC 1.1.1.35), encoded by WP_044401218.1 or WP_084600998.1.
- 3-Oxooctadecanoyl-CoA + H+ + NADH <=> (S)-3-Hydroxyoctadecanoyl-CoA + NAD+ in the cytosol. 3-hydroxyacyl-CoA dehydrogenase (3-oxooctadecanoyl-CoA), peroxisomal (EC 1.1.1.35), encoded by WP_044395580.1.
- (S)-3-Hydroxyoctadecanoyl-CoA + NAD+ => 3-Oxooctadecanoyl-CoA + H+ + NADH in the cytosol. 3-hydroxyacyl-CoA dehydrogenase (3-oxooctadecanoyl-CoA) (EC 1.1.1.35), encoded by WP_084600998.1.

Genes: WP_044395773.1, WP_044397185.1, WP_044398476.1, WP_044399840.1, WP_044401572.1, WP_044402866.1, WP_044397915.1, WP_044401036.1, accC, WP_044401559.1, WP_044394757.1, WP_044395765.1, WP_044396936.1, WP_044397184.1, WP_044399805.1, WP_044399808.1, WP_044403014.1, WP_044395690.1, WP_044397883.1, WP_044397887.1, acpP, WP_044395689.1, WP_044397885.1, WP_044400807.1, fabZ, WP_044398496.1, WP_044398700.1, WP_084600998.1, WP_044399391.1, WP_044399802.1, WP_044395580.1, WP_044401218.1, WP_044395769.1, WP_044396933.1, WP_044397884.1, WP_044396422.1, pgsA, WP_044398489.1